Bacterial secretion system - Mixta hanseatica
KEGG pathway mhan03070
Organism: Mixta hanseatica (Prokaryotes > Bacteria > Enterobacteria > Mixta)
Genes are placed on KEGG's reference pathway by orthology. The organism may not use every step.
Only part of this genome's gene assignments is listed here.
Class: Environmental Information Processing > Membrane transport

Genes:
secA (K6958_03995): preprotein translocase subunit SecA [K03070; EC 7.4.2.8]
secB (K6958_19635): protein-export chaperone SecB [K03071]
secD (K6958_05795): preprotein translocase subunit SecD [K03072]
secE (K6958_18830): preprotein translocase subunit SecE [K03073]
secF (K6958_05800): preprotein translocase subunit SecF [K03074]
secG (K6958_02640): preprotein translocase subunit SecG [K03075]
secY (K6958_02080): preprotein translocase subunit SecY [K03076]
ffh (K6958_16160): signal recognition particle protein [K03106; EC 3.6.5.4]
ftsY (K6958_01290): signal recognition particle-docking protein FtsY [K03110]
tatA (K6958_18965): sec-independent protein translocase protein TatA [K03116]
tatB (K6958_18960): sec-independent protein translocase protein TatB [K03117]
tatC (K6958_18955): sec-independent protein translocase protein TatC [K03118]
virB10 (K6958_20840): type IV secretion system protein VirB10 [K03195]
virB11 (K6958_20845): P-type DNA transfer ATPase VirB11 [K03196; EC 7.4.2.8]
K6958_20820: VirB4 family type IV secretion system protein [K03199; EC 7.4.2.8]
K6958_20850: type IV secretory system conjugative DNA transfer family protein [K03205; EC 7.4.2.8]
yajC (K6958_05790): preprotein translocase subunit YajC [K03210]
yidC (K6958_20310): membrane protein insertase YidC [K03217]
sctC (K6958_03060): type III secretion protein C [K03219]
sctJ (K6958_03080): type III secretion protein J [K03222]
sctL (K6958_03070): type III secretion protein L [K03223]
sctN (K6958_02985): type III secretion system ATPase SctN [K03224; EC 7.4.2.8]
sctR (K6958_03005): type III secretion protein R [K03226]
sctS (K6958_03010): type III secretion protein S [K03227]
sctT (K6958_03015): type III secretion protein T [K03228]
sctU (K6958_03020): type III secretion protein U [K03229]
tatE (K6958_06545): sec-independent protein translocase protein TatE [K03425]
sctW (K6958_02970): type III secretion protein W [K04058]
tssM (K6958_03335): type VI secretion system protein ImpL [K11891]
tssM (K6958_09575): type VI secretion system protein ImpL [K11891]
tssJ (K6958_03320): type VI secretion system protein VasD [K11906]
tssH (K6958_03455): type VI secretion system protein VasG [K11907]
K6958_20260: TolC family outer membrane protein [K12340]
secM (K6958_03990): secretion monitor [K13301]
